Bifidobacterium pseudocatenulatum YIT11027
==========================================

Carbohydrate-active enzymes of this genome, by CAZy family (locus or protein name [GenBank protein]).
Taxonomy ID: 28026
Lineage: cellular organisms; Bacteria; Bacillati; Actinomycetota; Actinomycetes; Bifidobacteriales; Bifidobacteriaceae; Bifidobacterium
Glycoside Hydrolases (GH) in 69 proteins; GlycosylTransferases (GT) in 30 proteins; Carbohydrate Esterases (CE) in 2 proteins; Carbohydrate-Binding Modules (CBM) in 18 proteins

GH1
  KYE75_10855 [UDG91940.1]
GH2
  KYE75_10255 [UDG91846.1]
  KYE75_10650 [UDG91908.1]
  KYE75_10265 [UDG91847.1]
  KYE75_10515 [UDG93106.1]
GH3
  KYE75_10615 [UDG91902.1]
  KYE75_03720 [UDG92987.1]
  KYE75_08345 [UDG91521.1]
  KYE75_08390 [UDG91528.1]
  KYE75_10895 [UDG91945.1]
GH5
  KYE75_08410 [UDG91532.1]
  KYE75_08400 [UDG91530.1]
GH8
  KYE75_02405 [UDG92376.1]
  KYE75_01710 [UDG92257.1]
GH10+CBM9
  KYE75_02410 [UDG92377.1]
GH13
  KYE75_00325 (GtfA) [UDG92017.1]
  KYE75_10410 [UDG91870.1]
  KYE75_00335 [UDG92019.1]
  KYE75_10720 [UDG91922.1]
  KYE75_01450 [UDG92213.1]
  KYE75_10775 [UDG91928.1]
  KYE75_10460 [UDG91880.1]
  KYE75_09755 [UDG91763.1]
GH13+CBM26
  KYE75_08870 [UDG91610.1]
GH13+CBM41+CBM41+CBM48+GH13
  KYE75_07170 (PulA) [UDG91319.1]
GH13+CBM74+CBM26+CBM20
  KYE75_09195 [UDG91670.1]
GH18+CBM5
  KYE75_10195 [UDG93098.1]
GH20
  KYE75_10220 [UDG91839.1]
GH25
  KYE75_10045 [UDG91814.1]
GH25+CBM50
  KYE75_06610 [UDG91220.1]
GH26
  KYE75_10290 (fragment) [UDG91851.1]
GH27
  KYE75_10140 (fragment) [UDG93096.1]
GH31
  KYE75_09225 [UDG91675.1]
  KYE75_09465 [UDG91714.1]
GH32
  KYE75_08135 [UDG91487.1]
GH36
  KYE75_00770 [UDG92946.1]
  KYE75_10800 [UDG91933.1]
  KYE75_10150 [UDG91828.1]
GH42
  KYE75_10705 (fragment) [UDG91919.1]
  KYE75_09540 [UDG91725.1]
  KYE75_08425 [UDG91535.1]
  KYE75_02710 [UDG92430.1]
GH43
  KYE75_02465 [UDG92384.1]
  KYE75_00850 [UDG92108.1]
  KYE75_00860 [UDG92110.1]
  KYE75_00655 (fragment) [UDG92941.1]
  KYE75_00840 [UDG92947.1]
  KYE75_00845 [UDG92107.1]
  KYE75_00880 [UDG92114.1]
GH43+CBM91
  KYE75_01715 [UDG92258.1]
  KYE75_02490 [UDG92389.1]
  KYE75_08405 [UDG91531.1]
  KYE75_01700 [UDG92255.1]
GH51
  KYE75_10135 [UDG91826.1]
  KYE75_02715 [UDG92431.1]
GH77
  KYE75_10415 (MalQ) [UDG91871.1]
  KYE75_01755 (MalQ) [UDG92265.1]
GH78
  KYE75_08365 [UDG91525.1]
GH95
  KYE75_10660 [UDG91910.1]
GH120
  KYE75_01705 [UDG92256.1]
GH121
  KYE75_00650 [UDG92075.1]
GH125
  KYE75_04265 [UDG92698.1]
GH127
  KYE75_00645 [UDG92074.1]
GH172
  KYE75_10185 [UDG93097.1]
GHnc
  KYE75_08860 [UDG91608.1]
GT2
  KYE75_09395 [UDG91701.1]
  KYE75_08880 [UDG91612.1]
  KYE75_04945 [UDG92819.1]
  KYE75_10190 [UDG91835.1]
  KYE75_09340 [UDG91691.1]
  KYE75_00565 [UDG92060.1]
  KYE75_09990 [UDG91805.1]
  KYE75_02325 [UDG92362.1]
  KYE75_09185 [UDG91668.1]
  KYE75_10015 [UDG93094.1]
  KYE75_02315 [UDG92360.1]
GT4
  KYE75_03050 [UDG92487.1]
  KYE75_06925 (GlgA) [UDG91276.1]
  KYE75_09370 [UDG91697.1]
  KYE75_09385 [UDG91699.1]
  KYE75_09350 [UDG91693.1]
  KYE75_09380 (fragment) [UDG93083.1]
  KYE75_09375 [UDG91698.1]
GT8
  KYE75_09360 (fragment) [UDG91695.1]
GT28
  KYE75_04240 [UDG92694.1]
GT35
  KYE75_00115 [UDG91981.1]
GT51
  KYE75_08800 [UDG91597.1]
  KYE75_00895 [UDG92117.1]
GT111
  KYE75_09190 [UDG91669.1]
GT113
  KYE75_08890 (fragment) [UDG91614.1]
GT119
  KYE75_04235 [UDG92693.1]
  KYE75_00170 [UDG91992.1]
GT122
  KYE75_09420 [UDG91706.1]
GT131
  KYE75_09180 [UDG91667.1]
GTnc
  KYE75_07540 [UDG91380.1]
CE9
  KYE75_10210 [UDG93099.1]
CE20
  KYE75_02495 [UDG92968.1]
CBM48+GH13
  KYE75_01770 (GlgX) [UDG92268.1]
  KYE75_07505 (GlgB) [UDG91375.1]
  KYE75_07320 (GlgX) [UDG91345.1]
  KYE75_10390 [UDG91867.1]
CBM50
  KYE75_04175 [UDG92995.1]